Inositol phosphate metabolism - Clostridium pasteurianum DSM 525 = ATCC 6013
KEGG pathway cpae00562
Organism: Clostridium pasteurianum DSM 525 = ATCC 6013 (Prokaryotes > Bacteria > Clostridia > Clostridium)
Derived from the reference map by orthology, which does not show that the pathway is active here.
Class: Metabolism > Carbohydrate metabolism

[Reactions]
  1-Phosphatidyl-D-myo-inositol => Inositol 1-phosphate. 1-Phosphatidyl-D-myo-inositol + H2O <=> Inositol 1-phosphate + 1,2-Diacyl-sn-glycerol (R03332, EC 3.1.4.3). Catalysed by phospholipase C: CPAST_c15500.
  myo-Inositol <=> 2,4,6/3,5-Pentahydroxycyclohexanone. myo-Inositol + NAD+ <=> 2,4,6/3,5-Pentahydroxycyclohexanone + NADH + H+ (R01183, EC 1.1.1.18). Catalysed by myo-inositol 2-dehydrogenase / D-chiro-inositol 1-dehydrogenase: iolG (CPAST_c10950).
  2,4,6/3,5-Pentahydroxycyclohexanone <=> 3D-3,5/4-Trihydroxycyclohexane-1,2-dione. 2,4,6/3,5-Pentahydroxycyclohexanone <=> 3D-3,5/4-Trihydroxycyclohexane-1,2-dione + H2O (R02782, EC 4.2.1.44). Catalysed by inosose dehydratase: iolE (CPAST_c10960).
  3D-3,5/4-Trihydroxycyclohexane-1,2-dione => 5-Deoxy-D-glucuronate. 3D-3,5/4-Trihydroxycyclohexane-1,2-dione + H2O <=> 5-Deoxy-D-glucuronate (R08603, EC 3.7.1.22). Catalysed by 3D-(3,5/4)-trihydroxycyclohexane-1,2-dione acylhydrolase (decyclizing): CPAST_c10940.
  5-Deoxy-D-glucuronate <=> 2-Deoxy-5-keto-D-gluconic acid (R08503, EC 5.3.1.30). Catalysed by 5-deoxy-glucuronate isomerase: iolB (CPAST_c10930).
  2-Deoxy-5-keto-D-gluconic acid => 2-Deoxy-5-keto-D-gluconic acid 6-phosphate. 2-Deoxy-5-keto-D-gluconic acid + ATP <=> 2-Deoxy-5-keto-D-gluconic acid 6-phosphate + ADP (R05661, EC 2.7.1.92). Catalysed by 5-dehydro-2-deoxygluconokinase: iolC (CPAST_c10920).
  Glycerone phosphate => D-Glyceraldehyde 3-phosphate. D-Glyceraldehyde 3-phosphate <=> Glycerone phosphate (R01015, EC 5.3.1.1). Catalysed by triosephosphate isomerase (TIM): tpiA (CPAST_c28180).
  1D-chiro-Inositol <=> 1-Keto-D-chiro-inositol. 1D-chiro-Inositol + NAD+ <=> 1-Keto-D-chiro-inositol + NADH + H+ (R09951, EC 1.1.1.369). Catalysed by myo-inositol 2-dehydrogenase / D-chiro-inositol 1-dehydrogenase: iolG.
  scyllo-Inositol <=> 2,4,6/3,5-Pentahydroxycyclohexanone. scyllo-Inositol + NADP+ <=> 2,4,6/3,5-Pentahydroxycyclohexanone + NADPH + H+ (R09954, EC 1.1.1.-). Catalysed by scyllo-inositol 2-dehydrogenase (NADP+): CPAST_c04190.
